Organism: Rhizopogon vinicolor AM-OR11-026. Proteins placed by automatic annotation (unreviewed entries).

Sub-pathway: protein N(6)-(lipoyl)lysine from octanoyl-[acyl-carrier-protein]
Step 1 of 2: lipoyl(octanoyl) transferase (EC 2.3.1.181). Genes: K503DRAFT_734211 (A0A1B7NBF1)
  octanoyl-[ACP] + L-lysyl-[protein] = N(6)-octanoyl-L-lysyl-[protein] + holo-[ACP] + H(+) [RHEA:17665]
Step 2 of 2: lipoyl synthase (EC 2.8.1.8). Genes: K503DRAFT_846162 (A0A1B7NIQ4)
  [[Fe-S] cluster scaffold protein carrying a second [4Fe-4S](2+) cluster] + N(6)-octanoyl-L-lysyl-[protein] + 2 oxidized [2Fe-2S]-[ferredoxin] + 2 S-adenosyl-L-methionine + 4 H(+) = [[Fe-S] cluster scaffold protein] + N(6)-[(R)-dihydrolipoyl]-L-lysyl-[protein] + 4 Fe(3+) + 2 hydrogen sulfide + 2 5'-deoxyadenosine + 2 L-methionine + 2 reduced [2Fe-2S]-[ferredoxin] [RHEA:16585]

Pathway: protein lipoylation via endogenous pathway (protein modification) in Rhizopogon vinicolor AM-OR11-026.
